# Lipid metabolism > lipid degradation > phospholipase activities > phospholipase A2 activities > phospholipase A2 (pPLA2-II)

Organism: Panicum hallii
Source: MapMan bin assignment (PLAZA 5.0)

Genes assigned to this bin (13):
Pahal.2G292400, Pahal.2G449500, Pahal.3G455332, Pahal.5G056300, Pahal.6G237000, Pahal.6G237100, Pahal.6G237200, Pahal.6G237300, Pahal.8G207700, Pahal.8G211800, Pahal.8G231900, Pahal.8G232000, Pahal.9G440600

Identifier: 5.7.2.2.3
Parent bin: Lipid metabolism > lipid degradation > phospholipase activities > phospholipase A2 activities
